CCDC51: predicted functional interactions
Reactome functional interaction network. Organism: Homo sapiens.

CCDC51 has a predicted functional interaction (classifier score) with ABCB8 (0.92).